Organism: Arcticibacter svalbardensis MN12-7. Proteins placed by automatic annotation (unreviewed entries).

Sub-pathway: formate from pyruvate
Step 1 of 1: formate C-acetyltransferase (EC 2.3.1.54). Genes: ADIARSV_1624 (R9GTV9)
  formate + acetyl-CoA = pyruvate + CoA [RHEA:11844]

Pathway: pyruvate fermentation (fermentation) in Arcticibacter svalbardensis MN12-7.
